MapMan bin: Protein homeostasis > protein quality control > smallHsp holdase chaperone activities
Species: Manihot esculenta
Database: MapMan bin assignment (MapMan store resource 540)
Identifier: 19.1.8
Parent bin: Protein homeostasis > protein quality control
Child terms with annotated genes: Protein homeostasis > protein quality control > smallHsp holdase chaperone activities > class-C-I protein (21); Protein homeostasis > protein quality control > smallHsp holdase chaperone activities > class-PX protein (1); Protein homeostasis > protein quality control > smallHsp holdase chaperone activities > class-P protein (1); Protein homeostasis > protein quality control > smallHsp holdase chaperone activities > class-ER protein (6); Protein homeostasis > protein quality control > smallHsp holdase chaperone activities > class-C-II protein (2); Protein homeostasis > protein quality control > smallHsp holdase chaperone activities > class-C-III protein (1); Protein homeostasis > protein quality control > smallHsp holdase chaperone activities > class-C-IV protein (1); Protein homeostasis > protein quality control > smallHsp holdase chaperone activities > class-C-V protein (1); Protein homeostasis > protein quality control > smallHsp holdase chaperone activities > class-C-VI protein (2); Protein homeostasis > protein quality control > smallHsp holdase chaperone activities > class-M-I protein (2); Protein homeostasis > protein quality control > smallHsp holdase chaperone activities > class-M-II protein (1)

Protein homeostasis > protein quality control > smallHsp holdase chaperone activities > class-C-I protein (21):
- LOC110603158 (18.1 kDa class I heat shock protein)
- LOC110605018 (17.3 kDa class I heat shock protein)
- LOC110607327 (17.3 kDa class I heat shock protein)
- LOC110608658 (17.3 kDa class I heat shock protein)
- LOC110608662 (18.5 kDa class I heat shock protein)
- LOC110613257 (17.4 kDa class I heat shock protein)
- LOC110613482 (17.4 kDa class I heat shock protein)
- LOC110619449 (18.2 kDa class I heat shock protein)
- LOC110622990 (17.3 kDa class I heat shock protein)
- LOC110624489 (17.3 kDa class I heat shock protein)
- LOC110625070 (18.1 kDa class I heat shock protein)
- LOC110625072 (17.3 kDa class I heat shock protein)
- LOC110631094 (17.3 kDa class I heat shock protein)
- LOC110631209 (17.5 kDa class I heat shock protein)
- LOC110631253 (17.3 kDa class I heat shock protein)
- LOC110631313 (17.3 kDa class I heat shock protein)
- LOC122723830 (17.3 kDa class I heat shock protein-like)
- manes.08g082800
- manes.14g148600
- manes.14g148700
- manes.14g149800

Protein homeostasis > protein quality control > smallHsp holdase chaperone activities > class-PX protein (1):
LOC110621929

Protein homeostasis > protein quality control > smallHsp holdase chaperone activities > class-P protein (1):
- LOC110620193 (small heat shock protein, chloroplastic)

Protein homeostasis > protein quality control > smallHsp holdase chaperone activities > class-ER protein (6):
LOC110601288, LOC110618796, LOC110624613, LOC110625164, LOC110625241, manes.s053400

Protein homeostasis > protein quality control > smallHsp holdase chaperone activities > class-C-II protein (2):
- LOC110603775 (17.3 kDa class II heat shock protein)
- LOC110610773 (17.1 kDa class II heat shock protein)

Protein homeostasis > protein quality control > smallHsp holdase chaperone activities > class-C-III protein (1):
LOC110626448

Protein homeostasis > protein quality control > smallHsp holdase chaperone activities > class-C-IV protein (1):
- LOC110630943 (18.1 kDa class I heat shock protein)

Protein homeostasis > protein quality control > smallHsp holdase chaperone activities > class-C-V protein (1):
- LOC110604693 (15.4 kDa class V heat shock protein)

Protein homeostasis > protein quality control > smallHsp holdase chaperone activities > class-C-VI protein (2):
- LOC110610677 (21.7 kDa class VI heat shock protein)
- LOC110601458 (21.7 kDa class VI heat shock protein)

Protein homeostasis > protein quality control > smallHsp holdase chaperone activities > class-M-I protein (2):
LOC110616446 LOC110631276

Protein homeostasis > protein quality control > smallHsp holdase chaperone activities > class-M-II protein (1):
LOC110613515
